A KEGG organism pathway
Organism: Legionella waltersii (Prokaryotes > Bacteria > other Gammaproteobacteria > Legionella)
The steps and any description are KEGG's general ones. This genome's genes are matched to them by orthology.

## Reactions
4-Hydroxy-2-oxopentanoate => Acetaldehyde. Acetaldehyde + Pyruvate <=> 4-Hydroxy-2-oxopentanoate (R00750, EC 4.1.3.39). Catalysed by 4-hydroxy 2-oxovalerate aldolase: bphI (SAMEA4504053_3185).
Phenylacetic acid => Phenylacetyl-CoA. ATP + Phenylacetic acid + CoA <=> AMP + Diphosphate + Phenylacetyl-CoA (R02539, EC 6.2.1.30). Catalysed by phenylacetate-CoA ligase: SAMEA4504053_1503.
(3S)-3-Hydroxyadipyl-CoA => 3-Oxoadipyl-CoA. (3S)-3-Hydroxyadipyl-CoA + NAD+ <=> 3-Oxoadipyl-CoA + NADH + H+ (R06941, EC 1.1.1.157). Catalysed by 3-hydroxybutyryl-CoA dehydrogenase: fadB (SAMEA4504053_0080).
Phenylpyruvate <=> L-Phenylalanine. L-Phenylalanine + 2-Oxoglutarate <=> Phenylpyruvate + L-Glutamate (R00694, EC 2.6.1.1, 2.6.1.9). Catalysed by aspartate aminotransferase: SAMEA4504053_0056; histidinol-phosphate aminotransferase: hisC (SAMEA4504053_1421), hisC-2 (SAMEA4504053_2241).
Phenylpyruvate => 2-Hydroxyphenylacetate. Phenylpyruvate + Oxygen <=> 2-Hydroxyphenylacetate + CO2 (R01372, EC 1.13.11.27). Catalysed by 4-hydroxyphenylpyruvate dioxygenase: lly (SAMEA4504053_2515).
D-Phenylalanine <=> Phenylpyruvate. D-Phenylalanine + 2-Oxoglutarate <=> Phenylpyruvate + D-Glutamate (R01582, EC 2.6.1.21). Catalysed by D-alanine transaminase: dat (SAMEA4504053_1742).
2-Phenylacetamide => Phenylacetic acid. 2-Phenylacetamide + H2O <=> Phenylacetic acid + Ammonia (R02540, EC 3.5.1.4). Catalysed by amidase: gatA_2 (SAMEA4504053_2418), nylA (SAMEA4504053_3380).
L-Phenylalanine => 2-Phenylacetamide. L-Phenylalanine + Oxygen <=> 2-Phenylacetamide + CO2 (R00698, EC 1.11.1.21). Catalysed by catalase-peroxidase: katG (SAMEA4504053_0568).
L-Phenylalanine => L-Tyrosine. Tetrahydrobiopterin + L-Phenylalanine + Oxygen <=> Dihydrobiopterin + L-Tyrosine + H2O (R01795, EC 1.14.16.1). Catalysed by phenylalanine-4-hydroxylase: phhA (SAMEA4504053_3145).

Name of this pathway: Phenylalanine metabolism - Legionella waltersii
KEGG pathway lwa00360
Class: Metabolism > Amino acid metabolism
